Organism: Molothrus ater. Proteins placed by automatic annotation (unreviewed entries).

Sub-pathway: L-glutamate 5-semialdehyde from L-glutamate
Step 2 of 2: glutamate-5-semialdehyde dehydrogenase (EC 1.2.1.41); glutamate 5-kinase (EC 2.7.2.11). Genes: Aldh18a1 (MOLATE_R04806, A0A7L3W261)
  L-glutamate 5-semialdehyde + phosphate + NADP(+) = L-glutamyl 5-phosphate + NADPH + H(+) [RHEA:19541]
  L-glutamate + ATP = L-glutamyl 5-phosphate + ADP [RHEA:14877]

Sub-pathway: L-glutamate 5-semialdehyde from L-ornithine
Step 1 of 1: ornithine aminotransferase (EC 2.6.1.13). Genes: Oat (MOLATE_R08018, A0A7L3VU60)
  a 2-oxocarboxylate + L-ornithine = L-glutamate 5-semialdehyde + an L-alpha-amino acid [RHEA:13877]
  L-ornithine + 2-oxoglutarate = L-glutamate 5-semialdehyde + L-glutamate [RHEA:25160]

Sub-pathway: L-proline from L-glutamate 5-semialdehyde
Step 1 of 1: pyrroline-5-carboxylate reductase (EC 1.5.1.2). Genes: Pycr2 (MOLATE_R12322, A0A7L3UYY8)
  L-proline + NAD(+) = (S)-1-pyrroline-5-carboxylate + NADH + 2 H(+) [RHEA:14105]
  L-proline + NADP(+) = (S)-1-pyrroline-5-carboxylate + NADPH + 2 H(+) [RHEA:14109]
Step 1 of 1: pyrroline-5-carboxylate reductase (EC 1.5.1.2). Genes: Pycr3 (MOLATE_R00002, A0A7L3VZS0)
  L-proline + NADP(+) = (S)-1-pyrroline-5-carboxylate + NADPH + 2 H(+) [RHEA:14109]
  L-proline + NAD(+) = (S)-1-pyrroline-5-carboxylate + NADH + 2 H(+) [RHEA:14105]

Pathway: L-proline biosynthesis (amino-acid biosynthesis) in Molothrus ater.
